Organism: Hyphomonas johnsonii MHS-2. Proteins placed by automatic annotation (unreviewed entries).

Other members. Genes: lspA (HJO_14387, A0A059FFL9)

Pathway: lipoprotein biosynthesis (signal peptide cleavage) (protein modification) in Hyphomonas johnsonii MHS-2.
